Gut microbiome atlas model msp_1250: Butanoate metabolism
Organism: Drancourtella sp. An12 & An57 (metagenomic species pangenome msp_1250)
6 reactions.
The model file names no subsystems; reactions are grouped by the subsystem or pathway that their identifiers have in BiGG, VMH, KEGG or MetaCyc, so a group may be only a fragment of its pathway.

1. butyraldehyde:NAD+ oxidoreductase (CoA-acetylating) (rxn00869), EC 1.2.1.10, 1.2.1.57
   NAD + CoA + Butanal -> NADH + H+ + Butyryl-CoA  (cytosol)

2. Acetoacetyl-CoA hydrolase (rxn00989), EC 3.1.2.11
   H2O + Acetoacetyl-CoA -> CoA + H+ + Acetoacetate  (cytosol)

3. 4-Hydroxybutanoate:NAD+ oxidoreductase (rxn01201), EC 1.1.1.61
   NADH + H+ + 4-Oxobutanoate -> NAD + 4-Hydroxybutanoate  (cytosol)

4. rxn02768, EC 4.2.1.-
   H2O + Glutaconyl-1-CoA <-> 2-Hydroxyglutaryl-CoA  (cytosol)

5. (E)-Glutaconate CoA-transferase (rxn02810), EC 2.8.3.12
   Acetyl-CoA + 2-Hydroxyglutarate <-> Acetate + 2-Hydroxyglutaryl-CoA  (cytosol)

6. 3-Butyn-1-al:NAD+ oxidoreductase (rxn03468), EC 1.2.1.3
   H2O + NAD + 3-Butyn-1-al -> NADH + 2 H+ + 3-Butynoate  (cytosol)